A KEGG organism pathway
Organism: Thermodesulfobium acidiphilum (Prokaryotes > Bacteria > Thermodesulfobiota > Thermodesulfobium)
The steps and any description are KEGG's general ones. This genome's genes are matched to them by orthology.
Only part of this genome's gene assignments is listed here.

## Reactions
- 2,4-Diamino-6-nitrotoluene <=> 2,4-Diamino-6-hydroxylaminotoluene (R08034, EC 1.12.99.6, 1.2.7.1, 1.2.7.4). Catalysed by pyruvate ferredoxin oxidoreductase alpha subunit: TDSAC_0471; pyruvate ferredoxin oxidoreductase beta subunit: TDSAC_0472; pyruvate ferredoxin oxidoreductase delta subunit: TDSAC_0470; pyruvate ferredoxin oxidoreductase gamma subunit: TDSAC_0469; anaerobic carbon-monoxide dehydrogenase catalytic subunit: TDSAC_0035; hydrogenase small subunit: TDSAC_0332.
- 2,4-Diamino-6-hydroxylaminotoluene <=> 2,4,6-Triaminotoluene (R08035, EC 1.8.1.22). Catalysed by dissimilatory sulfite reductase alpha subunit: TDSAC_1343; dissimilatory sulfite reductase beta subunit: TDSAC_1342.

The pathway described above: Nitrotoluene degradation - Thermodesulfobium acidiphilum
KEGG pathway taci00633
Class: Metabolism > Xenobiotics biodegradation and metabolism
